Organism: Ficus carica

Inferred computationally, by protein orthology, from the curated rice pathway; names of forms and residue numbers follow that pathway's proteins.

Steps in order:

1. Binding of RFC
RNA primer:origin duplex:DNA primer + RFC heteropentamer => RFC heteropentamer:RNA primer:DNA primer:origin duplex
Location: nucleoplasm
Where:
  RNA primer:origin duplex:DNA primer = complex of DNA primer, RNA primer:origin duplex:DNA polymerase alpha:primase complex
  RNA primer:origin duplex:DNA polymerase alpha:primase complex = complex of RNA primer, origin of replication, DNA polymerase alpha:primase
  DNA polymerase alpha:primase = complex of FCD_00006324, FCD_00002623, FCD_00013851, Ghost homologue of POLA4
  RFC heteropentamer = complex of Homologues of RFC1, FCD_00010296, FCD_00010314, FCD_00006869, FCD_00005081
  Homologues of RFC1 = any of FCD_00022594, FCD_00022592
  RFC heteropentamer:RNA primer:DNA primer:origin duplex = complex of RFC heteropentamer, RNA primer:origin duplex:DNA primer
Follows, from another pathway: Synthesis of 20 nucelotide primer at origin
Followed by: step 2

2. Formation of sliding clamp
RFC heteropentamer:RNA primer:DNA primer:origin duplex + PCNA homotrimer + ATP => ADP + RFC heteropentamer:RNA primer:DNA primer:origin duplex:PCNA homotrimer
Location: nucleoplasm
Where:
  PCNA homotrimer = complex of 3 FCD_00015834
  RFC heteropentamer:RNA primer:DNA primer:origin duplex:PCNA homotrimer = complex of RFC heteropentamer, RNA primer:origin duplex:DNA primer, PCNA homotrimer
Followed by: step 3

3. Dissociation of RFC after sliding clamp formation
RFC heteropentamer:RNA primer:DNA primer:origin duplex:PCNA homotrimer => RFC heteropentamer + RNA primer:DNA primer:origin duplex:PCNA homotrimer
Location: nucleoplasm
Where:
  RNA primer:DNA primer:origin duplex:PCNA homotrimer = complex of RNA primer:origin duplex:DNA primer, PCNA homotrimer
Followed by: step 4

4. Formation of Processive complex
RNA primer:DNA primer:origin duplex:PCNA homotrimer + DNA polymerase delta tetramer => Processive complex
Location: nucleoplasm
Where:
  DNA polymerase delta tetramer = complex of FCD_00017410, FCD_00017170, FCD_00030043, FCD_00016249
  Processive complex = complex of DNA polymerase delta tetramer, RNA primer:DNA primer:origin duplex:PCNA homotrimer
Leads on, in another pathway, to: Formation of Okazaki fragments

Genes (14): FCD_00002623, FCD_00005081, FCD_00006324, FCD_00006869, FCD_00010296, FCD_00010314, FCD_00013851, FCD_00015834, FCD_00016249, FCD_00017170, FCD_00017410, FCD_00022592, FCD_00022594, FCD_00030043

Pathway: Leading strand synthesis
Plant Reactome R-FCR-9675815

Part of: DNA strand Elongation